EMBL GEMs Actinomyces radicidentis CCUG 36733: Sterol Biosynthesis
Organism: Actinomyces radicidentis CCUG 36733
6 reactions and 3 genes.
The model file names no subsystems; reactions are grouped by the subsystem or pathway that their identifiers have in BiGG, VMH, KEGG or MetaCyc, so a group may be only a fragment of its pathway.

- ATP + R Mevalonate -> ADP + H+ + R 5 Phosphomevalonate in the cytosol. Mevalonate kinase  atp (EC 2.7.1.36), encoded by WP_067942593.1.
- ATP + R 5 Phosphomevalonate -> ADP + R 5 Diphosphomevalonate in the cytosol. Phosphomevalonate kinase (EC 2.7.4.2), encoded by WP_067944261.1.
- ATP + R 5 Diphosphomevalonate -> ADP + CO2 + Isopentenyl diphosphate + Phosphate in the cytosol. Diphosphomevalonate decarboxylase (EC 4.1.1.33), encoded by WP_067942591.1.
- CTP + R Mevalonate -> CDP + H+ + R 5 Phosphomevalonate in the cytosol. Mevalonate kinase  ctp (EC 2.7.1.36), encoded by WP_067942593.1.
- GTP + R Mevalonate -> GDP + H+ + R 5 Phosphomevalonate in the cytosol. Mevalonate kinase  gtp (EC 2.7.1.36), encoded by WP_067942593.1.
- UTP + R Mevalonate -> H+ + UDP + R 5 Phosphomevalonate in the cytosol. Mevalonate kinase  utp (EC 2.7.1.36), encoded by WP_067942593.1.